Organism: Mus musculus
Source: TargetScanHuman 8.0
Method: default predictions from seed matches in 3' UTRs; a lower score predicts stronger repression; sites lie in this species' sequence aligned to the human 3' UTR, and genes are matched by the human symbol

Cumulative weighted context++ score -0.4 or lower (14):
- B3GNT1
- BTN2A1
- Btn2a2 (butyrophilin, subfamily 2, member A2)
- Chd8 (chromodomain helicase DNA binding protein 8)
- Elavl3 (ELAV like RNA binding protein 3)
- Haus5 (HAUS augmin-like complex, subunit 5)
- Kif19a (kinesin family member 19A)
- Nudt13 (nudix hydrolase 13)
- Nudt18 (nudix hydrolase 18)
- Phospho1 (phosphatase, orphan 1)
- Plvap (plasmalemma vesicle associated protein)
- Usp38 (ubiquitin specific peptidase 38)
- Wars2 (tryptophanyl tRNA synthetase 2 (mitochondrial))
- Zbtb4 (zinc finger and BTB domain containing 4)

Score from -0.4 to -0.2 (44):
- Capn6 (calpain 6)
- Cnpy3 (canopy FGF signaling regulator 3)
- Siral2 (SIR2 antiphage like 2)
- Larp4b (La ribonucleoprotein 4B)
- Nkiras2 (NFKB inhibitor interacting Ras-like protein 2)
- Shisal1 (shisa like 1)
- Gpatch2l (G patch domain containing 2 like)
- Txnrd1 (thioredoxin reductase 1)
- Snx11 (sorting nexin 11)
- Eif4b (eukaryotic translation initiation factor 4B)
- C15orf27
- Tcf4 (transcription factor 4)
- Golga7b (golgin A7B)
- Pdgfa (platelet derived growth factor, alpha)
- Slc2a3 (solute carrier family 2 (facilitated glucose transporter), member 3)
- Ebf4 (early B cell factor 4)
- Bcl7a (B cell CLL/lymphoma 7A)
- Lbh (limb-bud and heart)
- Srp19 (signal recognition particle 19)
- Rc3h1 (RING CCCH (C3H) domains 1)
- Nhp2 (NHP2 ribonucleoprotein)
- Tert (telomerase reverse transcriptase)
- Mif4gd (MIF4G domain containing)
- Prxl2b (peroxiredoxin like 2B)
- Ppp1r9b (protein phosphatase 1, regulatory subunit 9B)
- Zbed4 (zinc finger, BED type containing 4)
- Slit1 (slit guidance ligand 1)
- Zdhhc3 (zinc finger, DHHC domain containing 3)
- Arl4c (ADP-ribosylation factor-like 4C)
- Tsn (translin)
- Rcsd1 (RCSD domain containing 1)
- Erf (Ets2 repressor factor)
- AC068987.1
- Zfp710 (zinc finger protein 710)
- Lcmt2 (leucine carboxyl methyltransferase 2)
- Ubfd1 (ubiquitin family domain containing 1)
- Efnb1 (ephrin B1)
- Otx2 (orthodenticle homeobox 2)
- Akirin1 (akirin 1)
- Gnl1 (guanine nucleotide binding protein-like 1)
- Otud7b (OTU domain containing 7B)
- Ldb2 (LIM domain binding 2)
- Npas4 (neuronal PAS domain protein 4)
- Tubb6 (tubulin, beta 6 class V)

Score weaker than -0.2, or not scored (107):
Abcf1, Abi2, Adcy2, Ago1, Apc, Atg9a, Baz2a, Bcl11b, Bcl9l, BTN3A1, BTN3A2, C15orf37, Cad, Cbx6, Ccdc9, Ccnd3, Cd177, Cep170b, Chd7, Chst1, Cisd3, Cnot2, Cnot6l, Cog8, Colgalt2,
Cxadr, Dcun1d3, Ddb1, Ddr1, Dele1, Desi1, Diaph1, DNAH10OS, Dnmt3a, Ensa, Fads3, Fbxo44, Fchsd1, Fmnl3, Fndc3b, Fxr1, Fyttd1, Gabbr2, Gdap1l1, Ggcx, Gpr37l1, Grina, Hcn4, Heyl, Hipk1,
Hipk2, Jade2, Katnbl1, Kcnd3, Kdm2a, Kdm5c, KIAA1614, Kif1c, Kmt2d, Letm1, Lysmd1, Mafg, Mapk6, Meis1, Mobp, Mtmr3, Myo9a, Myt1l, Nfic, Nrf1, Pgm2l1, Pianp, Pip4k2b, Plppr5, Prpf40a,
Rad54b, Rasd2, Rela, Relt, Rgp1, Rgs7bp, Rimkla, RP11-644F5.10, Rprd2, Rrp15, Rsf1, Smug1, Sp8, Sptbn2, Srrd, Stk39, Tada2a, Tcea2, Tet3, Tlcd3b, Tmed1, Tmed8, Tnpo1, Trip4, Trmt112,
Tspan9, Txnrd3, Vgll2, Vwa1, Yipf2, Ypel1, Zfp609

microRNA family: miR-1306-5p (seed CACCUCC)
Members: mmu-miR-1306-5p CCACCUCCCCUGCAAACGUCC
